8-oxo-(d)GTP detoxification I

Organism: Solanum lycopersicum
Source: TomatoCyc table of 20230103 (computationally predicted pathway/genome database)

Identifier: PWY-6502
Synonyms: oxidized GTP and dGTP detoxification I; oxidized guanosine triphosphate and deoxyguanosine triphosphate detoxification I; 8-oxo-7,8-dihydro-guanosine-triphosphate and 8-oxo-7,8-dihydro-deoxyguanosine-triphosphate I
Pathway class: Metabolic Clusters; 8-oxo-GTP and 8-oxo-dGTP Detoxification
Evidence in the reference record: experimental

Summary (from the reference record of this pathway):
General background Maintenance of genomic and transcriptomic integrity is a vital goal of all organisms. Cells are often subjected to reactive oxygen species (ROS), such as hydroxyl radical, that can arise from due to oxidative stress, ionizing radiation, and certain aspects of normal cellular metabolism. These ROS can modify nucletide bases and cause problems during DNA replication and RNA transcription. This damage can occur on free nucleotides or in the context of DNA or RNA macromolecules. Organisms have evolved several strategies for trying to combat the damage that can be caused by oxidative stress, including this pathway that is involved in eliminating a source of potentially mutagenic nucleotides before they can be used for DNA replication or mRNA transcription. Oxidation of the free GTP and dGTP can occur spontaneously in cells when a hydroxyl radical attacks the C8 position of the purine base guanine [PMID 16863995]. If the 8-oxo-7,8-dihydro-2'-dGTP is incorporated into DNA, it can mispair with a C or an A and lead to G:C ->T:A or A:T -> C:G transversions respectively, although the A:T to C:G transversion seems to be more common in vivo ([PMID 1309939]). Similarly, an 8-oxo-7,8-dihydro-2'-GTP can be incorrectly incorporated opposite an adenosine residue during RNA transcription [PMID 17804481]. To prevent these errors, a Nudix hydrolase acts to remove a pyrophophate group from the oxidized nucelotides, thus, rendering them incompetent for incorporation into DNA or RNA. It is important to note that there is evidence from humans that 8-oxo-7,8-dihydro-2'-dGMP cannot be re-phosphorylated by the guanylate kinase enzyme [PMID 7819228]. Oxidized (d)GTP appears to be a potentially major source of genetic lesions. Both mutant E.coli and eukaryotes show marked increases in DNA and RNA errors when this pathway is blocked. And the errors caused by the failure of this pathway may be linked to cancer and other DNA-damage related diseases [PMID 1309939, 17804481]. About this pathway The ROS-induced steps shown in this pathway occur spontaneously. The subsequent de-toxification of the damaged free nucleotides is carried out by the members of the Nudix family of hydrolases. MutT from E.coli was the first characterized protein shown to have this protective pyrophosphatase activity [PMID 9311918]. Homologs of this protein have been functionally characterized in species as distantly related as humans [PMID 1332067], the yeast S. cerevisiae [PMID 15475388], and Arabidopsis plants [PMID 15878881, 17804481] suggesting that this is a widely conserved pathway for preventing genomic and transcriptomic errors in the presence of ROS. In humans, 8-oxo-dGMP is further degraded to 8-oxo-deoxyguanosine which can exit through the cell membrane, and end up in the urine where it is used as a diagnostic measurement of oxidative stress [PMID 7819228]. It is unclear what downstream steps are used to remove or recycle 8-oxo-GMP or 8-oxo-dGMP in other organisms.

Reaction steps:
1. GTP + 2 hydroxyl radical => 8-oxo-GTP + H2O (RXN-11409; spontaneous)
2. 8-oxo-GTP + H2O => H+ + 8-oxo-GMP + diphosphate (EC 3.6.1.55; RXN-11397)
   no enzyme is linked to this step in the database
3. dGTP + 2 hydroxyl radical => 8-oxo-dGTP + H2O (RXN-11410; spontaneous)
4. 8-oxo-dGTP + H2O => H+ + 8-oxo-dGMP + diphosphate (EC 3.6.1.55; RXN-11396)
   enzyme: 8-oxo-dGTP diphosphatase, encoded by Solyc03g043860.2, Solyc03g150121.1, Solyc05g010015.1

Genes (3): Solyc03g043860, Solyc03g150121, Solyc05g010015
